Organism: Bradyrhizobium australiense. Proteins placed by automatic annotation (unreviewed entries).

Sub-pathway: dimethylallyl diphosphate from (2E)-4-hydroxy-3-methylbutenyl diphosphate
Step 1 of 1: 4-hydroxy-3-methylbut-2-enyl diphosphate reductase (EC 1.17.7.4). Genes: ispH (HCN58_16635, A0A7Y4GT32)
  isopentenyl diphosphate + 2 oxidized [2Fe-2S]-[ferredoxin] + H2O = (2E)-4-hydroxy-3-methylbut-2-enyl diphosphate + 2 reduced [2Fe-2S]-[ferredoxin] + 2 H(+) [RHEA:24488]
  dimethylallyl diphosphate + 2 oxidized [2Fe-2S]-[ferredoxin] + H2O = (2E)-4-hydroxy-3-methylbut-2-enyl diphosphate + 2 reduced [2Fe-2S]-[ferredoxin] + 2 H(+) [RHEA:24825]
Step 1 of 1: 4-hydroxy-3-methylbut-2-enyl diphosphate reductase (EC 1.17.7.4). Genes: ispH (HCN58_11310, A0A7Y4GQM2)
  dimethylallyl diphosphate + 2 oxidized [2Fe-2S]-[ferredoxin] + H2O = (2E)-4-hydroxy-3-methylbut-2-enyl diphosphate + 2 reduced [2Fe-2S]-[ferredoxin] + 2 H(+) [RHEA:24825]
  isopentenyl diphosphate + 2 oxidized [2Fe-2S]-[ferredoxin] + H2O = (2E)-4-hydroxy-3-methylbut-2-enyl diphosphate + 2 reduced [2Fe-2S]-[ferredoxin] + 2 H(+) [RHEA:24488]

Pathway: dimethylallyl diphosphate biosynthesis (isoprenoid biosynthesis) in Bradyrhizobium australiense.
